16S rRNA modification in Paenacidovorax monticola KACC 19171

Genome GCF_014489595.1 (Betaproteobacteria); 11 of 16 orthologous groups present.

- RsmA, 16S rRNA A1518 and A1519 N6-dimethyltransferase RsmA/KsgA/DIM1 (COG0030; EC 2.1.1.182): H9L24_RS16085 (WP_187735503.1, 256 aa)
  adenosine(1518)/adenosine(1519) in 16S rRNA + 4 S-adenosyl-L-methionine = N(6)-dimethyladenosine(1518)/N(6)-dimethyladenosine(1519) in 16S rRNA + 4 S-adenosyl-L-homocysteine + 4 H(+)
- RsmB, 16S rRNA C967 or C1407 C5-methylase, RsmB/RsmF family (COG0144; EC 2.1.1.176): H9L24_RS10335 (WP_187738063.1, 424 aa)
  cytidine(967) in 16S rRNA + S-adenosyl-L-methionine = 5-methylcytidine(967) in 16S rRNA + S-adenosyl-L-homocysteine + H(+)
- RsmD, 16S rRNA G966 N2-methylase RsmD (COG0742; EC 2.1.1.171): H9L24_RS11115 (WP_187734728.1, 208 aa)
  guanosine(966) in 16S rRNA + S-adenosyl-L-methionine = N(2)-methylguanosine(966) in 16S rRNA + S-adenosyl-L-homocysteine + H(+)
- RsmE, 16S rRNA U1498 N3-methylase RsmE (COG1385; EC 2.1.1.193): H9L24_RS16065 (WP_187735501.1, 241 aa)
  uridine(1498) in 16S rRNA + S-adenosyl-L-methionine = N(3)-methyluridine(1498) in 16S rRNA + S-adenosyl-L-homocysteine + H(+)
- RsmG, 16S rRNA G527 N7-methylase RsmG (COG0357; EC 2.1.1.170): H9L24_RS15345 (WP_187735384.1, 219 aa)
  guanosine(527) in 16S rRNA + S-adenosyl-L-methionine = N(7)-methylguanosine(527) in 16S rRNA + S-adenosyl-L-homocysteine
- RmsH, 16S rRNA C1402 N4-methylase RsmH (COG0275; EC 2.1.1.199): H9L24_RS12170 (WP_187734881.1, 309 aa)
  cytidine(1402) in 16S rRNA + S-adenosyl-L-methionine = N(4)-methylcytidine(1402) in 16S rRNA + S-adenosyl-L-homocysteine + H(+)
- RsmI, 16S rRNA C1402 (ribose-2'-O) methylase RsmI (COG0313; EC 2.1.1.198): H9L24_RS09695 (WP_187737965.1, 264 aa), H9L24_RS13785 (WP_187735155.1, 305 aa)
  cytidine(1402) in 16S rRNA + S-adenosyl-L-methionine = 2'-O-methylcytidine(1402) in 16S rRNA + S-adenosyl-L-homocysteine + H(+)
- RimM, 16S rRNA maturation factor RimM (COG0806): H9L24_RS10210 (WP_187738040.1, 189 aa)
- RsuA, 16S rRNA U516 or 23S rRNA U2605 pseudouridylate synthase RsuA (COG1187; EC 5.4.99.19): H9L24_RS08260 (WP_187737733.1, 210 aa), H9L24_RS12285 (WP_187734900.1, 258 aa), H9L24_RS13385 (WP_187735085.1, 310 aa)
  uridine(516) in 16S rRNA = pseudouridine(516) in 16S rRNA
- YbeY, 16S rRNA maturation RNase YbeY (COG0319): H9L24_RS17915 (WP_187735786.1, 152 aa)
- RlmE, 16S rRNA U1369 methylase RlmE/FtsJ (COG0293): H9L24_RS07415 (WP_187737610.1, 220 aa)
Not found in this genome: RsmC (COG2813), IMP4 (COG2136), Nop10 (COG2260), Tsr3 (COG2042), GAR1 (COG3277)
